L-homocysteine biosynthesis in Agrobacterium albertimagni AOL15

Class: Amino-acid biosynthesis. Proteins placed by automatic annotation (unreviewed entries).

Sub-pathway: L-homocysteine from S-adenosyl-L-homocysteine
Step 1 of 1: adenosylhomocysteinase (EC 3.13.2.1). Genes: ahcY (QWE_00980, K2QB19)
  S-adenosyl-L-homocysteine + H2O = L-homocysteine + adenosine [RHEA:21708]
